Regulon: LOC_Os01g53260 targets
Species: Oryza sativa Japonica Group
Database: PlantRegMap
Family: WRKY
Method: promoter motif matches that lie in conserved elements or pass the FunTFBS conservation filter

Targets with a functional binding site (FunTFBS) (26):
LOC_Os01g07212, LOC_Os01g22230, LOC_Os01g36080, LOC_Os03g01230, LOC_Os03g09970, LOC_Os03g43500, LOC_Os03g50130, LOC_Os03g53730, LOC_Os03g53740, LOC_Os03g63090, LOC_Os04g25360, LOC_Os04g30030, LOC_Os05g01580, LOC_Os05g07420, LOC_Os05g29790, LOC_Os07g37270, LOC_Os07g48470, LOC_Os08g04100, LOC_Os08g44350, LOC_Os09g17329, LOC_Os09g37110, LOC_Os10g01060, LOC_Os10g30090, LOC_Os11g27580, LOC_Os12g32250,
LOC_Os12g32710

Targets with a motif in a conserved element (59):
LOC_Os10g39020 LOC_Os03g36120 LOC_Os08g15296 LOC_Os05g39790 LOC_Os02g38980 LOC_Os01g36820 LOC_Os07g39480 LOC_Os04g16848 LOC_Os08g23270 LOC_Os02g23823 LOC_Os01g43550 LOC_Os08g05590 LOC_Os03g58420 LOC_Os05g03590 LOC_Os08g06360 LOC_Os02g36264 LOC_Os07g35510 LOC_Os07g02310 LOC_Os01g49370 LOC_Os03g26930 LOC_Os04g17980 LOC_Os11g39830 LOC_Os08g05500 LOC_Os11g24170 LOC_Os02g01890
LOC_Os10g39470 LOC_Os12g27480 LOC_Os01g29280 LOC_Os06g39704 LOC_Os04g08290 LOC_Os01g27620 LOC_Os12g39630 LOC_Os01g33360 LOC_Os11g05240 LOC_Os03g16960 LOC_Os11g10940 LOC_Os03g61310 LOC_Os03g49310 LOC_Os02g53500 LOC_Os07g11230 LOC_Os11g43410 LOC_Os10g21322 LOC_Os08g32170 LOC_Os01g25030 LOC_Os02g34120 LOC_Os03g54980 LOC_Os05g02390 LOC_Os07g17400 LOC_Os01g14020 LOC_Os05g22680
LOC_Os12g13230 LOC_Os07g02600 LOC_Os12g40010 LOC_Os07g46780 LOC_Os02g57410 LOC_Os01g59050 LOC_Os11g01250 LOC_Os07g17170 LOC_Os06g33370
